Pathway: Cobalamin transport and metabolism - Congregibacter brevis
KEGG pathway cbrv04980
Organism: Congregibacter brevis (Prokaryotes > Bacteria > other Gammaproteobacteria > Congregibacter)
The steps and any description are KEGG's general ones. This genome's genes are matched to them by orthology.
Only part of this genome's gene assignments is listed here.
Class: Organismal Systems > Digestive system

## Interactions and regulation (reference wiring, genes placed by orthology)
Cobamide coenzyme activates scpA.
Cobamide coenzyme binds meaB.
meaB binds scpA.

## Genes
metH (R0137_11480): 5-methyltetrahydrofolate--homocysteine methyltransferase [K00548; EC 2.1.1.13]
scpA (R0137_11890): methylmalonyl-CoA mutase [K01847; EC 5.4.99.2]
meaB (R0137_11885): GTPase [K07588; EC 3.6.5.-]
